Organism: Kitasatospora setae KM-6054, genome GCF_000269985.1 (Actinomycetota); 9 of 10 orthologous groups of one pathway present.

- PyrB, Asparta (COG0540; Hte carbamoyltransferase, catalytic subunit): KSE_RS20020 (WP_014137157.1, 347 aa)
- AllB, Dihydroorotase (COG0044; EC 3.5.2.3): KSE_RS06750 (WP_014134539.1, 430 aa), KSE_RS31360 (WP_014139399.1, 455 aa)
- PyrD, Dihydroorotate dehydrogenase (COG0167; EC 1.3.5.2): KSE_RS06730 (WP_014134535.1, 365 aa)
- PyrE, Orotate phosphoribosyltransferase (COG0461; EC 2.4.2.10): KSE_RS18925 (WP_014136939.1, 178 aa)
- PyrF, Orotidine-5'-phosphate decarboxylase (COG0284; EC 4.1.1.23): KSE_RS06725 (WP_014134534.1, 278 aa)
- Adk, Adenylate kinase (COG0563; EC 2.7.4.3): KSE_RS06840 (WP_231873136.1, 288 aa), KSE_RS15500 (WP_014136261.1, 219 aa), KSE_RS16000 (WP_014136355.1, 169 aa), KSE_RS33560 (WP_051055509.1, 200 aa)
- PyrH, Uridylate kinase (COG0528; EC 2.7.4.22): KSE_RS25970 (WP_014138332.1, 251 aa)
- Ndk, Nucleoside diphosphate kinase (COG0105; EC 2.7.4.6): KSE_RS12845 (WP_014135743.1, 137 aa), KSE_RS20705 (WP_014137290.1, 169 aa)
- PyrG, CTP synthase (UTP-ammonia lyase) (COG0504; EC 6.3.4.2): KSE_RS06410 (WP_014134470.1, 241 aa), KSE_RS28425 (WP_033259927.1, 542 aa)
Not found in this genome: PyrC (COG0418)

Pathway or system: Pyrimidine biosynthesis.
